Thiamine diphosphate biosynthesis in Streptococcus peroris ATCC 700780

Class: Cofactor biosynthesis. Proteins placed by automatic annotation (unreviewed entries).

Member: tRNA uracil 4-sulfurtransferase (EC 2.8.1.4). Genes: thiI (HMPREF9180_1048, E8KC43)
  [ThiI sulfur-carrier protein]-S-sulfanyl-L-cysteine + a uridine in tRNA + 2 reduced [2Fe-2S]-[ferredoxin] + ATP + H(+) = [ThiI sulfur-carrier protein]-L-cysteine + a 4-thiouridine in tRNA + 2 oxidized [2Fe-2S]-[ferredoxin] + AMP + diphosphate [RHEA:24176]
  [ThiS sulfur-carrier protein]-C-terminal Gly-Gly-AMP + S-sulfanyl-L-cysteinyl-[cysteine desulfurase] + AH2 = [ThiS sulfur-carrier protein]-C-terminal-Gly-aminoethanethioate + L-cysteinyl-[cysteine desulfurase] + A + AMP + 2 H(+) [RHEA:43340]
